Organism: Polaribacter butkevichii. Proteins placed by automatic annotation (unreviewed entries).

Sub-pathway: (S)-dihydroorotate from bicarbonate
Step 1 of 3: carbamoyl-phosphate synthase (glutamine-hydrolyzing) (EC 6.3.5.5); glutaminase (EC 3.5.1.2). Genes: carA (BTO14_16235, A0A2P6C9J3)
  hydrogencarbonate + L-glutamine + 2 ATP + H2O = carbamoyl phosphate + L-glutamate + 2 ADP + phosphate + 2 H(+) [RHEA:18633]
  L-glutamine + H2O = L-glutamate + NH4(+) [RHEA:15889]
Step 2 of 3: aspartate carbamoyltransferase (EC 2.1.3.2). Genes: pyrB (BTO14_09160, A0A2P6CEU1)
  carbamoyl phosphate + L-aspartate = N-carbamoyl-L-aspartate + phosphate + H(+) [RHEA:20013]

Sub-pathway: orotate from (S)-dihydroorotate (quinone route)
Step 1 of 1: dihydroorotate dehydrogenase (quinone) (EC 1.3.5.2). Genes: pyrD (BTO14_03630, A0A2P6CBV3)
  (S)-dihydroorotate + a quinone = orotate + a quinol [RHEA:30187]

Sub-pathway: UMP from orotate
Step 1 of 2: orotate phosphoribosyltransferase (EC 2.4.2.10). Genes: pyrE (BTO14_02705, A0A2P6CBD3)
  orotidine 5'-phosphate + diphosphate = orotate + 5-phospho-alpha-D-ribose 1-diphosphate [RHEA:10380]
Step 2 of 2: orotidine-5'-phosphate decarboxylase (EC 4.1.1.23). Genes: pyrF (BTO14_02415, A0A2P6CB75)
  orotidine 5'-phosphate + H(+) = UMP + CO2 [RHEA:11596]

Pathway: UMP biosynthesis via de novo pathway (pyrimidine metabolism) in Polaribacter butkevichii.
